A KEGG organism pathway
Organism: Clostridiales bacterium FE2010 (Prokaryotes > Bacteria > Clostridia > unclassified Eubacteriales)
The steps and any description are KEGG's general ones. This genome's genes are matched to them by orthology.
Only part of this genome's gene assignments is listed here.

## Genes
secA (JS518_12940): preprotein translocase subunit SecA [K03070; EC 7.4.2.8]
secD (JS518_11770): preprotein translocase subunit SecD [K03072]
secE (JS518_03265): preprotein translocase subunit SecE [K03073]
secF (JS518_11775): preprotein translocase subunit SecF [K03074]
secG (JS518_07200): preprotein translocase subunit SecG [K03075]
secY (JS518_01005): preprotein translocase subunit SecY [K03076]
lepB (JS518_00320): signal peptidase I [K03100; EC 3.4.21.89]
lepB (JS518_03165): signal peptidase I [K03100; EC 3.4.21.89]
lepB (JS518_11365): signal peptidase I [K03100; EC 3.4.21.89]
lspA (JS518_11995): signal peptidase II [K03101; EC 3.4.23.36]
ffh (JS518_05640): signal recognition particle protein [K03106; EC 3.6.5.4]
ftsY (JS518_11810): signal recognition particle-docking protein FtsY [K03110]
tatB (JS518_01450): sec-independent protein translocase protein TatB [K03117]
tatC (JS518_01460): sec-independent protein translocase protein TatC [K03118]
yajC (JS518_05215): preprotein translocase subunit YajC [K03210]
JS518_11825: YidC/Oxa1 family membrane protein insertase [K03217]
JS518_13800: S24/S26 family peptidase [K13280; EC 3.4.21.89]

Name of this pathway: Protein export - Clostridiales bacterium FE2010
KEGG pathway cbaf03060
Class: Genetic Information Processing > Folding, sorting and degradation

The protein export is the active transport of proteins from the cytoplasm to the exterior of the cell, or to the periplasmic compartment in Gram-negative bacteria. The sec dependent pathway is the general protein export system that transports newly synthesized proteins into or across the cell membrane. The translocation channel is formed from a conserved trimeric membrane protein complex, called the Sec61/SecY complex. The twin-arginine translocation (Tat) pathway is another protein transport system that transports folded proteins in bacteria, archaea, and chloroplasts. Many Tat systems comprise three functionally different membrane proteins, TatA, TatB, and TatC, but TatA and TatE seem to have overlapping functions, with TatA having by far the more important role.
